# HIF-1 signaling pathway - Trachypithecus francoisi (Francois's langur)
KEGG pathway tfn04066
Organism: Trachypithecus francoisi (Francois's langur) (Eukaryotes > Animals > Mammals > Primates)
Genes are placed on KEGG's reference pathway by orthology. The organism may not use every step.
Class: Environmental Information Processing > Signal transduction

## Interactions and regulation (reference wiring, genes placed by orthology)
IL6 activates IL6R.
IL6R indirectly activates STAT3.
STAT3 induces expression of HIF1A.
IFNG activates IFNGR1/IFNGR2.
IFNGR1/IFNGR2 indirectly activates RELA/NFKB1.
RELA/NFKB1 induces expression of HIF1A.
INS/EGF/IGF1 activates INSR group (INSR, EGFR, IGF1R, ERBB2).
INSR group indirectly activates MAP2K1/MAP2K2 and PIK3CA group (PIK3CA, PIK3CB, PIK3CD, PIK3R1, PIK3R2, PIK3R3).
MAP2K1/MAP2K2 activates MAPK3/MAPK1.
MAPK3/MAPK1 activates MKNK2/MKNK1.
MAPK3/MAPK1 inhibits EIF4EBP1/117077273 [EIF4EBP1].
MKNK2/MKNK1 activates EIF4E1B group (EIF4E1B, EIF4E, 117081994 [EIF4E], 117082166 [EIF4E], 117084670 [EIF4E], 117086832 [EIF4E]).
EIF4EBP1/117077273 [EIF4EBP1] inhibits EIF4E1B group.
PIK3CA group activates AKT1/AKT3/AKT2.
AKT1/AKT3/AKT2 indirectly activates MTOR.
MTOR activates RPS6KB1/RPS6KB2.
MTOR inhibits EIF4EBP1/117077273 [EIF4EBP1].
RPS6KB1/RPS6KB2 activates RPS6 group (RPS6, 117063728 [RP-S6e], 117065200 [RP-S6e], 117082680 [RP-S6e], 117084893 [RP-S6e], 117092123 [RP-S6e], 117096550 [RP-S6e]).
Lipopolysaccharide activates TLR4.
TLR4 indirectly activates RELA/NFKB1.
The complex of VHLL/VHL + RBX1 + ELOB/117079944 [ELOB] + ELOC group (ELOC, 117061988 [ELOC], 117073108 [ELOC], 117082523 [ELOC], 117092213 [ELOC]) inhibits HIF1A by ubiquitination.
Nitric oxide inhibits EGLN3/EGLN1/EGLN2.
EGLN3/EGLN1/EGLN2 activates HIF1A.
Oxygen activates EGLN3/EGLN1/EGLN2.
Fe2+ activates EGLN3/EGLN1/EGLN2.
The complex of ARNT + EP300/CREBBP + HIF1A induces expression of TIMP1, LTBR, EPO, 117084169 [TF], TFRC, VEGFA, FLT1, EGF, SERPINE1, ANGPT1/ANGPT2/ANGPT4, TEK, EDN1, NOS2, NOS3, HMOX1, NPPA, SLC2A1, PDK1, HK2 group (HK2, HK3, HKDC1, HK1, 117099756 [HK]), PFKP/PFKM/PFKL, GAPDH group (GAPDH, 117062271 [GAPDH], 117065216 [GAPDH], 117094935 [GAPDH], 117099608 [GAPDH]), ALDOC/ALDOA/ALDOB, PGK1/PGK2/117074178 [PGK], PFKFB3, LDHAL6B group (LDHAL6B, LDHAL6A, LDHC, LDHA, LDHB, 117070781 [LDH], 117071570 [LDH], 117076309 [LDH], 117076842 [LDH], 117083627 [LDH], 117098429 [LDH]), BCL2, CDKN1A/CDKN1B and ENO3 group (ENO3, ENO2, ENO1, 117073012 [ENO1_2_3]).
Ascorbate activates EGLN3/EGLN1/EGLN2.
2-Oxoglutarate activates EGLN3/EGLN1/EGLN2.
CYBB activates Superoxide.
Superoxide activates PLCG1/PLCG2.
PLCG1/PLCG2 activates Diacylglycerol and D-myo-Inositol 1,4,5-trisphosphate.
Diacylglycerol activates PRKCA/PRKCB/PRKCG.
PRKCA/PRKCB/PRKCG activates MTOR.
PRKCA/PRKCB/PRKCG inhibits EGLN3/EGLN1/EGLN2.
Calcium cation activates CAMK2A group (CAMK2A, CAMK2B, CAMK2G, CAMK2D).
CAMK2A group activates EP300/CREBBP.
PDK1 inhibits PDHA1/PDHA2/PDHB by phosphorylation.

## Genes
LDHAL6B (117070580): L-lactate dehydrogenase A-like 6B [K00016; EC 1.1.1.27]
117070781: L-lactate dehydrogenase A chain-like isoform X1 [K00016; EC 1.1.1.27]
117071570: L-lactate dehydrogenase B chain-like [K00016; EC 1.1.1.27]
117076309: L-lactate dehydrogenase A chain-like [K00016; EC 1.1.1.27]
117076842: LOW QUALITY PROTEIN: L-lactate dehydrogenase A chain-like [K00016; EC 1.1.1.27]
LDHAL6A (117079830): LOW QUALITY PROTEIN: L-lactate dehydrogenase A-like 6A [K00016; EC 1.1.1.27]
LDHC (117081626): L-lactate dehydrogenase C chain [K00016; EC 1.1.1.27]
LDHA (117081627): L-lactate dehydrogenase A chain isoform X1 [K00016; EC 1.1.1.27]
117083627: L-lactate dehydrogenase B chain-like [K00016; EC 1.1.1.27]
LDHB (117090401): L-lactate dehydrogenase B chain [K00016; EC 1.1.1.27]
117098429: L-lactate dehydrogenase B chain [K00016; EC 1.1.1.27]
117062271: glyceraldehyde-3-phosphate dehydrogenase-like [K00134; EC 1.2.1.12]
117065216: glyceraldehyde-3-phosphate dehydrogenase-like [K00134; EC 1.2.1.12]
GAPDH (117090640): glyceraldehyde-3-phosphate dehydrogenase isoform X1 [K00134; EC 1.2.1.12]
117094935: glyceraldehyde-3-phosphate dehydrogenase-like [K00134; EC 1.2.1.12]
117099608: glyceraldehyde-3-phosphate dehydrogenase-like [K00134; EC 1.2.1.12]
PDHA1 (117078518): pyruvate dehydrogenase E1 component subunit alpha, somatic form, mitochondrial [K00161; EC 1.2.4.1]
PDHA2 (117086397): pyruvate dehydrogenase E1 component subunit alpha, testis-specific form, mitochondrial [K00161; EC 1.2.4.1]
PDHB (117083059): pyruvate dehydrogenase E1 component subunit beta, mitochondrial [K00162; EC 1.2.4.1]
HMOX1 (117095936): heme oxygenase 1 [K00510; EC 1.14.14.18]
HK2 (117062074): hexokinase-2 isoform X1 [K00844; EC 2.7.1.1]
HK3 (117065352): hexokinase-3 isoform X1 [K00844; EC 2.7.1.1]
HKDC1 (117082732): hexokinase HKDC1 [K00844; EC 2.7.1.1]
HK1 (117082733): hexokinase-1 isoform X1 [K00844; EC 2.7.1.1]
117099756: hexokinase-1-like [K00844; EC 2.7.1.1]
PFKP (117082618): ATP-dependent 6-phosphofructokinase, platelet type isoform X1 [K00850; EC 2.7.1.11]
PFKM (117090211): ATP-dependent 6-phosphofructokinase, muscle type isoform X1 [K00850; EC 2.7.1.11]
PFKL (117094182): ATP-dependent 6-phosphofructokinase, liver type [K00850; EC 2.7.1.11]
PIK3CA (117083761): phosphatidylinositol 4,5-bisphosphate 3-kinase catalytic subunit alpha isoform isoform X1 [K00922; EC 2.7.1.153]
PIK3CB (117084122): phosphatidylinositol 4,5-bisphosphate 3-kinase catalytic subunit beta isoform [K00922; EC 2.7.1.153]
PIK3CD (117093348): phosphatidylinositol 4,5-bisphosphate 3-kinase catalytic subunit delta isoform isoform X1 [K00922; EC 2.7.1.153]
117074178: LOW QUALITY PROTEIN: phosphoglycerate kinase 1-like [K00927; EC 2.7.2.3]
PGK1 (117078292): phosphoglycerate kinase 1 [K00927; EC 2.7.2.3]
PGK2 (117087339): phosphoglycerate kinase 2 [K00927; EC 2.7.2.3]
PFKFB3 (117082867): 6-phosphofructo-2-kinase/fructose-2, 6-bisphosphatase 3 isoform X1 [K01103; EC 2.7.1.105, 3.1.3.46]
PLCG1 (117068778): 1-phosphatidylinositol 4,5-bisphosphate phosphodiesterase gamma-1 isoform X1 [K01116; EC 3.1.4.11]
ALDOC (117066436): fructose-bisphosphate aldolase C isoform X1 [K01623; EC 4.1.2.13]
ALDOA (117087612): fructose-bisphosphate aldolase A isoform X1 [K01623; EC 4.1.2.13]
ALDOB (117098904): fructose-bisphosphate aldolase B isoform X1 [K01623; EC 4.1.2.13]
ENO3 (117067862): beta-enolase [K01689; EC 4.2.1.11]
117073012: alpha-enolase-like [K01689; EC 4.2.1.11]
ENO2 (117090605): gamma-enolase [K01689; EC 4.2.1.11]
ENO1 (117093366): alpha-enolase [K01689; EC 4.2.1.11]
BCL2 (117099723): apoptosis regulator Bcl-2 isoform X1 [K02161]
NFKB1 (117085710): nuclear factor NF-kappa-B p105 subunit isoform X1 [K02580]
PIK3R1 (117065206): phosphatidylinositol 3-kinase regulatory subunit alpha isoform X1 [K02649]
PIK3R2 (117075022): phosphatidylinositol 3-kinase regulatory subunit beta [K02649]
PIK3R3 (117092662): phosphatidylinositol 3-kinase regulatory subunit gamma isoform X1 [K02649]
PRKCA (117067396): protein kinase C alpha type isoform X1 [K02677; EC 2.7.11.13]
117063728: small subunit ribosomal protein S6e [K02991]
117065200: small subunit ribosomal protein S6e [K02991]
117082680: small subunit ribosomal protein S6e [K02991]
117084893: small subunit ribosomal protein S6e [K02991]
117092123: small subunit ribosomal protein S6e [K02991]
117096550: small subunit ribosomal protein S6e [K02991]
RPS6 (117098620): 40S ribosomal protein S6 [K02991]
LTBR (117090650): tumor necrosis factor receptor superfamily member 3 isoform X1 [K03159]
EIF4E1B (117064531): eukaryotic translation initiation factor 4E type 1B [K03259]
117081994: translation initiation factor 4E [K03259]
117082166: translation initiation factor 4E [K03259]
117084670: translation initiation factor 4E [K03259]
EIF4E (117085700): eukaryotic translation initiation factor 4E isoform X1 [K03259]
117086832: translation initiation factor 4E [K03259]
RBX1 (117096433): E3 ubiquitin-protein ligase RBX1 isoform X1 [K03868; EC 2.3.2.32]
CUL2 (117082274): cullin-2 [K03870]
117082978: cullin-2-like isoform X1 [K03870]
VHLL (117074121): LOW QUALITY PROTEIN: von Hippel-Lindau-like protein [K03871]
VHL (117083240): von Hippel-Lindau disease tumor suppressor isoform X1 [K03871]
117061988: elongin-C-like [K03872]
117073108: elongin-C-like [K03872]
ELOC (117078905): elongin-C isoform X1 [K03872]
117082523: LOW QUALITY PROTEIN: elongin-C-like [K03872]
117092213: elongin-C-like [K03872]
117079944: elongin-B-like [K03873]
ELOB (117097776): elongin-B isoform X1 [K03873]
SERPINE1 (117072464): plasminogen activator inhibitor 1 [K03982]
EGF (117085785): pro-epidermal growth factor isoform X1 [K04357]
EGFR (117073506): epidermal growth factor receptor isoform X1 [K04361; EC 2.7.10.1]
MAP2K1 (117070473): dual specificity mitogen-activated protein kinase kinase 1 [K04368; EC 2.7.12.2]
MAP2K2 (117076490): dual specificity mitogen-activated protein kinase kinase 2 [K04369; EC 2.7.12.2]
MAPK3 (117087606): mitogen-activated protein kinase 3 isoform X1 [K04371; EC 2.7.11.24]
MAPK1 (117096627): mitogen-activated protein kinase 1 [K04371; EC 2.7.11.24]
MKNK2 (117076573): MAP kinase-interacting serine/threonine-protein kinase 2 isoform X1 [K04372; EC 2.7.11.1]
MKNK1 (117092651): MAP kinase-interacting serine/threonine-protein kinase 1 isoform X1 [K04372; EC 2.7.11.1]
AKT1 (117071286): RAC-alpha serine/threonine-protein kinase [K04456; EC 2.7.11.1]
AKT3 (117076331): RAC-gamma serine/threonine-protein kinase isoform X1 [K04456; EC 2.7.11.1]
AKT2 (117091956): RAC-beta serine/threonine-protein kinase isoform X1 [K04456; EC 2.7.11.1]
EP300 (117096425): histone acetyltransferase p300 isoform X1 [K04498; EC 2.3.1.48]
CREBBP (117097726): CREB-binding protein isoform X1 [K04498; EC 2.3.1.48]
CAMK2A (117065600): calcium/calmodulin-dependent protein kinase type II subunit alpha isoform X1 [K04515; EC 2.7.11.17]
CAMK2B (117073301): calcium/calmodulin-dependent protein kinase type II subunit beta isoform X1 [K04515; EC 2.7.11.17]
CAMK2G (117081990): calcium/calmodulin-dependent protein kinase type II subunit gamma isoform X1 [K04515; EC 2.7.11.17]
CAMK2D (117085812): calcium/calmodulin-dependent protein kinase type II subunit delta isoform X1 [K04515; EC 2.7.11.17]
INS (117081143): insulin [K04526]
INSR (117076717): insulin receptor isoform X1 [K04527; EC 2.7.10.1]
IFNG (117089783): interferon gamma [K04687]
RPS6KB1 (117067326): ribosomal protein S6 kinase beta-1 isoform X1 [K04688; EC 2.7.11.1]
RPS6KB2 (117080241): ribosomal protein S6 kinase beta-2 isoform X1 [K04688; EC 2.7.11.1]
STAT3 (117066962): signal transducer and activator of transcription 3 isoform X1 [K04692]
RELA (117081405): transcription factor p65 [K04735]
IL6R (117075908): interleukin-6 receptor subunit alpha isoform X1 [K05055]
ERBB2 (117067088): receptor tyrosine-protein kinase erbB-2 isoform X1 [K05083; EC 2.7.10.1]
IGF1R (117070145): insulin-like growth factor 1 receptor isoform X1 [K05087; EC 2.7.10.1]
FLT1 (117097913): vascular endothelial growth factor receptor 1 isoform X1 [K05096; EC 2.7.10.1]
TEK (117098682): angiopoietin-1 receptor isoform X1 [K05121; EC 2.7.10.1]
IFNGR1 (117097473): interferon gamma receptor 1 isoform X1 [K05132]
IFNGR2 (117095714): interferon gamma receptor 2 isoform X1 [K05133]
IL6 (117072793): interleukin-6 isoform X1 [K05405]
EPO (117073046): erythropoietin isoform X1 [K05437]
VEGFA (117087278): vascular endothelial growth factor A isoform X1 [K05448]
IGF1 (117089531): insulin-like growth factor I isoform X1 [K05459]
ANGPT1 (117079102): angiopoietin-1 isoform X1 [K05465]
ANGPT2 (117063715): angiopoietin-2 isoform X1 [K05466]
ANGPT4 (117068587): angiopoietin-4 [K05467]
PLCG2 (117088112): 1-phosphatidylinositol 4,5-bisphosphate phosphodiesterase gamma-2 [K05859; EC 3.1.4.11]
TFRC (117084470): transferrin receptor protein 1 [K06503]
CDKN1B (117090495): cyclin-dependent kinase inhibitor 1B isoform X1 [K06624]
CDKN1A (117087134): cyclin-dependent kinase inhibitor 1 [K06625]
MTOR (117093322): serine/threonine-protein kinase mTOR isoform X1 [K07203; EC 2.7.11.1]
117077273: eukaryotic translation initiation factor 4E binding protein 1 [K07205]
EIF4EBP1 (117094781): eukaryotic translation initiation factor 4E-binding protein 1 [K07205]
SLC2A1 (117092745): solute carrier family 2, facilitated glucose transporter member 1 [K07299]
HIF1A (117069504): hypoxia-inducible factor 1-alpha isoform X1 [K08268]
EPAS1 (117062363): endothelial PAS domain-containing protein 1 [K09095]
ARNT (117075081): aryl hydrocarbon receptor nuclear translocator isoform X1 [K09097]
EGLN3 (117069837): egl nine homolog 3 isoform X1 [K09592; EC 1.14.11.29]
EGLN1 (117075653): egl nine homolog 1 isoform X1 [K09592; EC 1.14.11.29]
EGLN2 (117091935): egl nine homolog 2 [K09592; EC 1.14.11.29]
TLR4 (117098762): toll-like receptor 4 isoform X1 [K10160]
PDK1 (117094853): pyruvate dehydrogenase (acetyl-transferring) kinase isozyme 1, mitochondrial isoform X1 [K12077; EC 2.7.11.2]
NPPA (117093308): natriuretic peptides A [K12334]
NOS2 (117067605): nitric oxide synthase, inducible [K13241; EC 1.14.13.39]
NOS3 (117072600): nitric oxide synthase, endothelial isoform X1 [K13242; EC 1.14.13.39]
117084169: serotransferrin isoform X1 [K14736]
EDN1 (117086734): endothelin-1 [K16366]
TIMP1 (117078297): metalloproteinase inhibitor 1 [K16451]
PRKCB (117087485): protein kinase C beta type isoform X1 [K19662; EC 2.7.11.13]
PRKCG (117091710): protein kinase C gamma type isoform X1 [K19663; EC 2.7.11.13]
CYBB (117078537): NADPH oxidase 2 [K21421; EC 1.-.-.-]
